# Coenzyme metabolism > iron-sulfur cluster assembly machinery > plastidial SUF system > assembly phase > SUF-SE sulfur transfer complex > cysteine desulfurase component NFS2

Organism: Lotus japonicus
Source: MapMan bin assignment (PLAZA 5.0)

Genes assigned to this bin (1):
- Lj6g0008086

Identifier: 7.11.1.1.2.1
Parent bin: Coenzyme metabolism > iron-sulfur cluster assembly machinery > plastidial SUF system > assembly phase > SUF-SE sulfur transfer complex
